GMP biosynthesis in Pluvianellus socialis

Class: Purine metabolism. Proteins placed by automatic annotation (unreviewed entries).

Sub-pathway: GMP from XMP (L-Gln route)
Step 1 of 1: GMP synthase (glutamine-hydrolyzing) (EC 6.3.5.2). Genes: Gmps (PLUSOC_R02743, A0A7L3DB47)
  XMP + L-glutamine + ATP + H2O = GMP + L-glutamate + AMP + diphosphate + 2 H(+) [RHEA:11680]
